# Ribosome biogenesis in eukaryotes - Pseudarthrobacter chlorophenolicus
KEGG pathway ach03008
Organism: Pseudarthrobacter chlorophenolicus (Prokaryotes > Bacteria > Actinomycetota > Pseudarthrobacter)
Projected from a reference pathway through KEGG orthologs, so not all of it need apply to this organism.
Class: Genetic Information Processing > Translation

## Genes
* Achl_2239: Ribonuclease III [K03685; EC 3.1.26.3]
* Achl_2185: Exonuclease RNase T and DNA polymerase III [K13288; EC 3.1.-.-]
* Achl_4327: putative oligoribonuclease [K13288; EC 3.1.-.-]
